Pathway: Starch and sucrose metabolism - Clostridium drakei
KEGG pathway cdrk00500
Organism: Clostridium drakei (Prokaryotes > Bacteria > Clostridia > Clostridium)
Derived from the reference map by orthology, which does not show that the pathway is active here.
Class: Metabolism > Carbohydrate metabolism

## Glycogen biosynthesis, glucose-1P => glycogen/starch (module M00854, complete in this genome)
(1) D-Glucose 1-phosphate => UDP-glucose. UTP + D-Glucose 1-phosphate <=> Diphosphate + UDP-glucose (R00289, EC 2.7.7.9). Catalysed by UTP--glucose-1-phosphate uridylyltransferase: B9W14_01530, B9W14_20975.
(2) UDP-glucose => Amylose. Reaction R00292. No gene is listed for this step.
(3) From the substrate of step 1: D-Glucose 1-phosphate => ADP-glucose. ATP + D-Glucose 1-phosphate <=> Diphosphate + ADP-glucose (R00948, EC 2.7.7.27). Catalysed by glucose-1-phosphate adenylyltransferase: B9W14_06165, glgC (B9W14_06170).
(4) ADP-glucose => Amylose. ADP-glucose + Amylose <=> ADP + Amylose (R02421, EC 2.4.1.21). Catalysed by starch synthase: B9W14_06160.
(5) Amylose <=> Starch (R02110, EC 2.4.1.18). Catalysed by 1,4-alpha-glucan branching enzyme: B9W14_06175.

## Glycogen degradation, glycogen => glucose-6P (module M00855, partly present)
(1) Starch => D-Glucose 1-phosphate. Starch + Orthophosphate <=> Amylose + D-Glucose 1-phosphate (R02111, EC 2.4.1.1). Catalysed by glycogen phosphorylase: B9W14_06155, B9W14_17860; 4-alpha-glucanotransferase: B9W14_22625.
(2) D-Glucose 1-phosphate <=> D-Glucose 6-phosphate (R08639, EC 5.4.2.2). Catalysed by phosphoglucomutase: B9W14_20985.

## Further reactions
D-Glucose 1-phosphate => CDP-glucose. CTP + D-Glucose 1-phosphate <=> Diphosphate + CDP-glucose (R00956, EC 2.7.7.33). Catalysed by glucose-1-phosphate cytidylyltransferase: B9W14_21320.
D-Glucose => D-Glucose 6-phosphate. ATP + D-Glucose <=> ADP + D-Glucose 6-phosphate (R00299, EC 2.7.1.2). Catalysed by glucokinase: B9W14_00570, B9W14_03705.
D-Glucose 6-phosphate <=> D-Fructose 6-phosphate (R00771, EC 5.3.1.9). Catalysed by glucose-6-phosphate isomerase: B9W14_21970.
alpha,alpha-Trehalose => alpha,alpha'-Trehalose 6-phosphate. alpha,alpha-Trehalose + Protein N(pi)-phospho-L-histidine <=> alpha,alpha'-Trehalose 6-phosphate + Protein histidine (R02780, EC 2.7.1.201). Catalysed by sugar PTS system EIIA component: B9W14_01835.
Cellobiose => 6-Phospho-beta-D-glucosyl-(1,4)-D-glucose. Protein N(pi)-phospho-L-histidine + Cellobiose <=> Protein histidine + 6-Phospho-beta-D-glucosyl-(1,4)-D-glucose (R11172, EC 2.7.1.205). Catalysed by cellobiose PTS system EIIA component: celC (B9W14_12205); cellobiose PTS system EIIB component: B9W14_12215; cellobiose PTS system EIIC component: B9W14_12210.
6-Phospho-beta-D-glucosyl-(1,4)-D-glucose => D-Glucose 6-phosphate + D-Glucose. 6-Phospho-beta-D-glucosyl-(1,4)-D-glucose + H2O <=> D-Glucose + D-Glucose 6-phosphate (R00839, EC 3.2.1.86). Catalysed by 6-phospho-beta-glucosidase: B9W14_09525, B9W14_12200.
Starch <=> Dextrin + Maltose (R02112, EC 3.2.1.133). Catalysed by cyclomaltodextrinase / maltogenic alpha-amylase / neopullulanase: B9W14_06150, B9W14_12295.
Maltose => Maltose 6'-phosphate. Protein N(pi)-phospho-L-histidine + Maltose <=> Protein histidine + Maltose 6'-phosphate (R04111, EC 2.7.1.208). Catalysed by sugar PTS system EIIA component: B9W14_01835.
Maltose => D-Glucose + Amylose. Amylose + n D-Glucose <=> n Maltose (R05196, EC 2.4.1.25). Catalysed by 4-alpha-glucanotransferase: B9W14_22625.
Cyclomaltodextrin => Maltodextrin. Cyclomaltodextrin + H2O <=> Maltodextrin (R03122, EC 3.2.1.54). Catalysed by cyclomaltodextrinase / maltogenic alpha-amylase / neopullulanase: B9W14_06150, B9W14_12295.
Maltodextrin => Maltose. Maltodextrin + H2O <=> Maltose (R11262, EC 3.2.1.133). Catalysed by cyclomaltodextrinase / maltogenic alpha-amylase / neopullulanase: B9W14_06150, B9W14_12295.
D-Fructose => D-Fructose 6-phosphate. ATP + D-Fructose <=> ADP + D-Fructose 6-phosphate (R00760, EC 2.7.1.4). Catalysed by fructokinase: B9W14_11150.

## Compounds on the reference map, across all species
UDP-glucose; D-Glucose; D-Fructose 6-phosphate; Sucrose; D-Glucose 6-phosphate; D-Fructose; D-Glucose 1-phosphate; Cellobiose; Maltose; Isomaltose; Starch; Dextran; GDP-glucose; ADP-glucose; CDP-glucose; beta-D-Glucose 1-phosphate; alpha,alpha'-Trehalose 6-phosphate; Amylose; Dextrin; Cellulose; beta-D-Glucoside; 1,3-beta-D-Glucan; Cyclomaltodextrin; alpha,alpha-Trehalose; alpha-D-Glucose 1,6-bisphosphate; Levanbiose; Cellodextrin; Maltodextrin; Sucrose 6'-phosphate; Maltose 6'-phosphate; (2,1-beta-D-Fructosyl)n; 6-Phospho-beta-D-glucosyl-(1,4)-D-glucose; 3-Ketosucrose; Levan; 1-alpha-D-[(1->4)-alpha-D-Glucosyl](n-1)-alpha-D-glucopyranoside; Sucrose 6-phosphate; alpha-Maltose 1-phosphate

## Modules complete in this genome
Glycogen biosynthesis, glucose-1P => glycogen/starch (M00854)

## Related pathways
Glycolysis / Gluconeogenesis; Amino sugar and nucleotide sugar metabolism
